Organism: Panstrongylus megistus. Proteins placed by automatic annotation (unreviewed entries).

Sub-pathway: xanthine from guanine
Step 1 of 1: guanine deaminase (EC 3.5.4.3). Genes: A0A069DTH7
  guanine + H2O + H(+) = xanthine + NH4(+) [RHEA:14665]

Pathway: guanine degradation (purine metabolism) in Panstrongylus megistus.
